Pathway: Mismatch repair - Gemmobacter fulvus
KEGG pathway gfu03430
Organism: Gemmobacter fulvus (Prokaryotes > Bacteria > Alphaproteobacteria > Gemmobacter)
Projected from a reference pathway through KEGG orthologs, so not all of it need apply to this organism.
Class: Genetic Information Processing > Replication and repair

Genes:
- mutS (KM031_09330): DNA mismatch repair protein MutS [K03555]
- mutL (KM031_08115): DNA mismatch repair endonuclease MutL [K03572]
- KM031_04850: UvrD-helicase domain-containing protein [K03657; EC 5.6.2.4]
- KM031_15675: exodeoxyribonuclease VII large subunit [K03601; EC 3.1.11.6]
- KM031_10755: exodeoxyribonuclease VII small subunit [K03602; EC 3.1.11.6]
- recJ (KM031_04225): single-stranded-DNA-specific exonuclease RecJ [K07462; EC 3.1.-.-]
- ssb (KM031_02370): single-stranded DNA-binding protein [K03111]
- KM031_20365: single-stranded DNA-binding protein [K03111]
- KM031_21015: single-stranded DNA-binding protein [K03111]
- dnaE (KM031_13105): DNA polymerase III subunit alpha [K02337; EC 2.7.7.7]
- dnaN (KM031_08810): DNA polymerase III subunit beta [K02338; EC 2.7.7.7]
- KM031_12690: DNA polymerase III subunit gamma/tau [K02343; EC 2.7.7.7]
- KM031_08615: DNA polymerase III subunit delta [K02340; EC 2.7.7.7]
- KM031_16060: DNA polymerase III subunit delta' [K02341; EC 2.7.7.7]
- dnaQ (KM031_09245): DNA polymerase III subunit epsilon [K02342; EC 2.7.7.7]
- KM031_00190: DNA polymerase III subunit chi [K02339; EC 2.7.7.7]
- ligA (KM031_02525): NAD-dependent DNA ligase LigA [K01972; EC 6.5.1.2]
- KM031_10140: DNA adenine methylase [K06223; EC 2.1.1.72]
